Organism: Danio rerio

Inferred computationally, by protein orthology, from the curated human pathway; names of forms and residue numbers follow that pathway's proteins.

Steps in order:

Step 1: GTSE1 binds PLK1
Reaction: GTSE1 + p-T210-PLK1 (plk1) → GTSE1:p-T210-PLK1
Takes place in: cytosol
Where:
  p-T210-PLK1 (plk1): with O-phospho-L-threonine at 210
  GTSE1:p-T210-PLK1 = complex of GTSE1, p-T210-PLK1 (plk1)
References, PMID: 20577264
Leads to: step 2

Step 2: PLK1 phosphorylates GTSE1
Reaction: GTSE1:p-T210-PLK1 + ATP → phospho-gtse1 homologue F1QTT7 + p-T210-PLK1 (plk1) + ADP
Takes place in: cytosol
Catalysed by: GTSE1:p-T210-PLK1, protein serine/threonine kinase activity (active unit: p-T210-PLK1 (plk1)) (EC 2.7.11.-)
Where:
  phospho-gtse1 homologue F1QTT7: with O-phospho-L-serine at 435
References, PMID: 20577264
Leads to: step 3

Step 3: GTSE1 translocates to the nucleus
Reaction: phospho-gtse1 homologue F1QTT7 [cytosol] → phospho-gtse1 homologue F1QTT7 [nucleoplasm]
References, PMID: 20577264
Leads to: step 4

Step 4: GTSE1 binds TP53
Reaction: PolyUb-TP53 Tetramer + phospho-gtse1 homologue F1QTT7 → p-S435-GTSE1:PolyUb-TP53 Tetramer
Takes place in: nucleoplasm
Where:
  PolyUb-TP53 Tetramer = complex of 4 PolyUb-TP53 (tp53)
  PolyUb-TP53 (tp53): with ubiquitinylated lysine
  p-S435-GTSE1:PolyUb-TP53 Tetramer = complex of PolyUb-TP53 Tetramer, phospho-gtse1 homologue F1QTT7
References, PMID: 14707141, 12750368
Follows, from another pathway: MDM2 ubiquitinates TP53
Leads to: step 5

Step 5: GTSE1 promotes translocation of TP53 to the cytosol
Reaction: p-S435-GTSE1:PolyUb-TP53 Tetramer [nucleoplasm] → p-S435-GTSE1:PolyUb-TP53 Tetramer [cytosol]
References, PMID: 14707141
Leads to: step 6

Step 6: GTSE1 facilitates proteasome-mediated degradation of TP53
Reaction: p-S435-GTSE1:PolyUb-TP53 Tetramer → ubiquitin + phospho-gtse1 homologue F1QTT7
Takes place in: cytosol
Catalysed by: 26S proteasome, endopeptidase activity
Where:
  ubiquitin = any of RPS27A(1-76), ubc(1-76), UBB(1-76) (uba52), UBB(77-152) (uba52), UBB(153-228) (uba52), ubb(1-76)
  26S proteasome = complex of 20S core particle, 19S regulatory particle
  20S core particle = complex of 2 20S CP inner ring, 2 20S CP outer ring
  20S CP inner ring = complex of PSMB2, PSMB1, PSMB3, psmb13a(44-277), PSMB5, PSMB6, PSMB4
  20S CP outer ring = complex of PSMA1, PSMA3, Homologues of PSMA2, psma6a, PSMA5, PSMA4, Ghost homologue of PSMA7
  Homologues of PSMA2 = any of psma2b, psma2a
  19S regulatory particle = complex of 19S RP lid, 19S RP base
  19S RP lid = complex of 19S RP lid particle 2, PSMD8
  19S RP lid particle 2 = complex of 19S RP lid particle 3, 19S RP Lid Module 1
  19S RP lid particle 3 = complex of PSMD3, PSMD6, Ghost homologue of SEM1
  19S RP Lid Module 1 = complex of PSMD7:PSMD12:PSMD13:PSMD14, psmd11b
  PSMD7:PSMD12:PSMD13:PSMD14 = complex of PSMD12, PSMD14, PSMD13, PSMD7
  19S RP base = complex of PSMC3:PSMC6, ADRM1, PSMC4:PSMC5, PSMD1, PSMC2:PSMC1:PSMD2
  PSMC3:PSMC6 = complex of PSMC3, PSMC6
  PSMC4:PSMC5 = complex of PSMC5, PSMC4
  PSMC2:PSMC1:PSMD2 = complex of Ghost homologue of PSMD2, PSMC2:PSMC1
  PSMC2:PSMC1 = complex of psmc1a, PSMC2
References, PMID: 14707141, 12750368

Participating genes (37): A0A0N4SUD2, A8E7N8, F1QTT7, adrm1, plk1, psma1, psma2a, psma2b, psma3, psma4, psma5, psma6a, psmb1, psmb13a, psmb2, psmb3, psmb5, psmb6, psmc1a, psmc2, psmc3, psmc4, psmc5, psmc6, psmd1, psmd11b, psmd12, psmd13, psmd14, psmd3, psmd6, psmd7, psmd8, rps27a, tp53, uba52, ubc

These steps make up the pathway: The role of GTSE1 in G2/M progression after G2 checkpoint
Reactome R-DRE-8852276; GO: regulation of cell cycle G2/M phase transition (GO:1902749)

Parent pathway: G2/M Transition

References, PMID: 20577264, 20018861, 23236459, 9724637, 14707141, 10984615, 12750368